Heme O biosynthesis in Variibacter gotjawalensis

Class: Porphyrin-containing compound metabolism. Proteins placed by automatic annotation (unreviewed entries).

Sub-pathway: heme O from protoheme
Step 1 of 1: heme o synthase (EC 2.5.1.141). Genes: ctaB (GJW-30_1_01299, A0A0S3PS89)
  heme b + (2E,6E)-farnesyl diphosphate + H2O = Fe(II)-heme o + diphosphate [RHEA:28070]
